Phosphatidylethanolamine biosynthesis in Dasyornis broadbenti

Class: Phospholipid metabolism. Proteins placed by automatic annotation (unreviewed entries).

Other members. Genes: Pcyt2 (DASBRO_R06565, A0A7K6HWC4), Pisd (DASBRO_R14363, A0A7K6I7X7)
